Organism: Coffea canephora
Source: MapMan bin assignment (PLAZA 5.0)

Genes assigned to this bin (2):
- Cc05_g07110
- Cc05_g15650

MapMan bin: Phytohormone action > signalling peptides > CRP (cysteine-rich-peptide) category > RALF/RALFL-peptide activity > receptor CrRLK1L chaperone (LLG)
Identifier: 11.10.2.4.3
Parent bin: Phytohormone action > signalling peptides > CRP (cysteine-rich-peptide) category > RALF/RALFL-peptide activity
